One subsystem of 1926283.3 (emmamglass/ProbioticsAndWomensHealth), a genome-scale metabolic model of Lachnoclostridium edouardi: 15 reactions and 22 genes.
The model file names no subsystems; reactions are grouped by the subsystem or pathway that their identifiers have in BiGG, VMH, KEGG or MetaCyc, so a group may be only a fragment of its pathway.
Gene identifiers with a prefix, such as lacy:A4V08_36015, appear to be sequence matches in KEGG and can belong to other species.

1. D-Glucoside glucohydrolase, EC 3.2.1.21
   D-Glucoside + H2O ⇌ D-Glucose + ROH  (cytosol)
   Genes: lacy:A4V08_36015 or mfol:DXT68_14260 or noa:BKM31_32915

2. Cellobiose Glucohydrolase, EC 3.2.1.21
   CELB + H2O ⇌ 2 beta-D-Glucose  (cytosol)
   Genes: lacy:A4V08_36015 or mfol:DXT68_14260 or noa:BKM31_32915

3. R06212, EC 2.7.1.69
   Sucrose + Protein N-pros-phosphohistidine ⇌ 6-Phosphosucrose + Protein histidine  (cytosol)
   Genes: rto:RTO_01640

4. Beta-Fructofuranosidase, EC 3.2.1.26
   H2O + 6-Phosphosucrose ⇌ D-glucose-6-phosphate + D-Fructose  (cytosol)
   Genes: kpj:N559_3834 or rto:RTO_01630

5. rxn11965, EC 2.7.1.69
   TRHL + Protein N-pros-phosphohistidine ⇌ Trehalose 6-phosphate + Protein histidine  (cytosol)
   Genes: ble:BleG1_1587 or arf:AR1Y2_0653

6. Alpha,Alpha-Trehalose-6-Phosphate Phosphoglucohydrolase, EC 3.2.1.122
   Trehalose 6-phosphate + H2O ⇌ ALPHA-D-GLUCOSE + 6-O-phosphonato-alpha-D-glucopyranose  (cytosol)
   Genes: cle:Clole_3450

7. R06088, EC 3.2.1.20, 3.2.1.26, 3.2.1.48
   H2O + Sucrose ⇌ ALPHA-D-GLUCOSE + FRUCTOSE  (cytosol)
   Genes: kpj:N559_3834 or rto:RTO_01630 or csh:Closa_4059

8. maltose glucohydrolase, EC 3.2.1.20
   H2O + Maltose ⇌ 2 ALPHA-D-GLUCOSE  (cytosol)
   Genes: csh:Closa_4059

9. Hexokinase, EC 2.7.1.1, 2.7.1.4
   FRUCTOSE + ATP ⇌ ADP + H+ + 6-O-phosphonato-beta-D-fructofuranose  (cytosol)
   Genes: cthm:CFE_0367 or blab:EYS05_09105

10. Protein-N(pai)-phosphohistidine:sugar N(pai)-phosphotransferase, EC 2.7.1.69
   Maltose + Protein N-pros-phosphohistidine ⇌ maltose-6-phosphate + Protein histidine  (cytosol)
   Genes: ble:BleG1_1587

11. beta-D-Glucose 1-phosphate 1,6-phosphomutase, EC 5.4.2.6
   beta-D-Glucose 1-phosphate ⇌ beta-D-Glucose 6-phosphate  (cytosol)
   Genes: sig:N596_08195 or aarg:Aargi30884_05980

12. 1,4-alpha-D-Glucan:orthophosphate alpha-D-glucosyltransferase, EC 2.4.1.1
   Amylose + Glucose-1-phosphate ⇌ Starch + Phosphate  (cytosol)
   Genes: csh:Closa_3882 or theu:HPC62_18380 or cbol:CGC65_17940 or mmob:F6R98_06695

13. Adenosine Diphosphate Glucose Pyrophosphorylase, EC 2.7.7.27
   ATP + Glucose-1-phosphate → ADPglucose + PPi  (cytosol)
   Genes: bprs:CK3_09650 or lacy:A4V08_14905

14. Ctp:Alpha-D-Glucose-1-Phosphate Cytidylyltransferase, EC 2.7.7.33
   CTP + Glucose-1-phosphate ⇌ CDP-glucose + PPi  (cytosol)
   Genes: csh:Closa_0494

15. Udp-Glucuronate Decarboxylase, EC 4.1.1.35
   UDPglucuronate + H+ → UDP-xylose + CO2  (cytosol)
   Genes: csh:Closa_0572

Subsystem: Starch and sucrose metabolism